Pathway: Homologous recombination - Amycolatopsis albispora
KEGG pathway aab03440
Organism: Amycolatopsis albispora (Prokaryotes > Bacteria > Actinomycetota > Amycolatopsis)
Genes are placed on KEGG's reference pathway by orthology. The organism may not use every step.
Class: Genetic Information Processing > Replication and repair

[Genes]
* A4R43_30765: single-stranded DNA-binding protein [K03111]
* A4R43_38800: hypothetical protein [K03111]
* A4R43_30415: DNA replication/repair protein RecF [K03629]
* A4R43_39705: DNA repair protein RecO [K03584]
* A4R43_27420: recombination protein RecR [K06187]
* A4R43_16965: DNA recombination/repair protein RecA [K03553]
* A4R43_14855: DNA polymerase I [K02335; EC 2.7.7.7]
* A4R43_04325: Holliday junction DNA helicase RuvA [K03550]
* A4R43_04330: Holliday junction DNA helicase RuvB [K03551; EC 5.6.2.4]
* A4R43_04320: crossover junction endodeoxyribonuclease RuvC [K01159; EC 3.1.21.10]
* A4R43_19490: ATP-dependent DNA helicase RecG [K03655; EC 5.6.2.4]
* A4R43_31135: transcriptional regulator [K03655; EC 5.6.2.4]
* A4R43_37615: helicase [K03581; EC 3.1.11.5]
* A4R43_17930: DNA polymerase III subunit alpha [K02337; EC 2.7.7.7]
* A4R43_36505: DNA polymerase III subunit alpha [K02337; EC 2.7.7.7]
* A4R43_27180: DNA polymerase III subunit beta [K02338; EC 2.7.7.7]
* A4R43_30425: DNA polymerase III subunit beta [K02338; EC 2.7.7.7]
* A4R43_27445: DNA polymerase III subunit gamma/tau [K02343; EC 2.7.7.7]
* A4R43_39380: DNA polymerase III subunit delta [K02340; EC 2.7.7.7]
* A4R43_26950: DNA polymerase III subunit delta' [K02341; EC 2.7.7.7]
* A4R43_17675: hypothetical protein [K02342; EC 2.7.7.7]
* A4R43_04770: primosome assembly protein PriA [K04066; EC 5.6.2.4]
